Organism: Kutzneria buriramensis. Proteins placed by automatic annotation (unreviewed entries).

Sub-pathway: L-cysteine from L-homocysteine and L-serine
Step 1 of 2: cystathionine beta-synthase (EC 4.2.1.22). Genes: BCF44_111173 (A0A3E0HD02)
  L-homocysteine + L-serine = L,L-cystathionine + H2O [RHEA:10112]

Pathway: L-cysteine biosynthesis (amino-acid biosynthesis) in Kutzneria buriramensis.
